EMBL GEMs Campylobacter cuniculorum DSM 23162 LMG 24588: Nucleotide Salvage Pathway
Organism: Campylobacter cuniculorum DSM 23162 LMG 24588
33 reactions and 14 genes.
The model file names no subsystems; reactions are grouped by the subsystem or pathway that their identifiers have in BiGG, VMH, KEGG or MetaCyc, so a group may be only a fragment of its pathway.

reaction | equation | compartment | EC | gene rule | PMID
Adenine deaminase | Adenine + H+ + H2O => Hypoxanthine + Ammonium | cytosol | 3.5.4.2 | - | -
Hypoxanthine phosphoribosyltransferase (Hypoxanthine) | Hypoxanthine + 5-Phospho-alpha-D-ribose 1-diphosphate => IMP + Diphosphate | cytosol | 2.4.2.8 | WP_027305203.1 | -
Adenylate kinase | AMP + ATP <=> 2 ADP | cytosol | 2.7.4.3 | WP_027306222.1 | -
Ap4A synthetase | 2 ATP + H+ => P1,P4-Bis(5'-adenosyl) tetraphosphate + Diphosphate | cytosol | 2.7.7 | WP_027305118.1 | -
Ap4A hydrolase | P1,P4-Bis(5'-adenosyl) tetraphosphate + H2O => 2 ADP + 2 H+ | cytosol | 3.6.1.41 | - | -
ATP amine hydrolysis (spontaneous) | ATP + H+ + H2O => ITP + Ammonium | cytosol | 3.5.4.18 | none (spontaneous) | -
Nucleoside triphosphate pyrophosphorylase (itp) | H2O + ITP => H+ + IMP + Diphosphate | cytosol | 3.6.1.8 | WP_027305207.1 | -
Deoxyadenylate kinase | ATP + DAMP <=> ADP + DADP | cytosol | 2.7.4.3 | WP_027306222.1 or WP_027306397.1 | -
Nucleoside-diphosphate kinase (ATP:dADP) | ATP + DADP <=> ADP + DATP | cytosol | 2.7.4.6 | WP_027304976.1 | -
Deoxyguanylate kinase (dGMP:ATP) | ATP + DGMP <=> ADP + DGDP | cytosol | 2.7.4.8 | WP_027305126.1 | -
Nucleoside-diphosphate kinase (ATP:dGDP) | ATP + DGDP <=> ADP + DGTP | cytosol | 2.7.4.6 | WP_027304976.1 | -
GTP amine hydrolysis (spontaneous) | GTP + H+ + H2O => Ammonium + XTP | cytosol | - | none (spontaneous) | -
Nucleoside triphosphate pyrophosphorylase (xtp) | H2O + XTP => H+ + Diphosphate + Xanthosine 5'-phosphate | cytosol | 3.6.1.66 | WP_027305207.1 | -
Guanine deaminase | Guanine + H+ + H2O => Ammonium + Xanthine | cytosol | 3.5.4.3 | WP_027305503.1 | -
Xanthine phosphoribosyltransferase | 5-Phospho-alpha-D-ribose 1-diphosphate + Xanthine => Diphosphate + Xanthosine 5'-phosphate | cytosol | 2.4.2.8 | WP_027305203.1 | -
Guanine phosphoribosyltransferase | Guanine + 5-Phospho-alpha-D-ribose 1-diphosphate => GMP + Diphosphate | cytosol | 2.4.2.8 | WP_027305203.1 | -
Guanylate kinase (GMP:ATP) | ATP + GMP <=> ADP + GDP | cytosol | 2.7.4.8 | WP_027305126.1 | -
Nucleoside-diphosphate kinase (ATP:GDP) | ATP + GDP <=> ADP + GTP | cytosol | 2.7.4.6 | WP_027304976.1 | -
Nucleoside-diphosphate kinase (ATP:UDP) | ATP + UDP <=> ADP + UTP | cytosol | 2.7.4.6 | WP_027304976.1 | -
Nucleoside-diphosphate kinase (ATP:CDP) | ATP + CDP <=> ADP + CTP | cytosol | 2.7.4.6 | WP_027304976.1 | -
Nicotinate-nucleotide adenylyltransferase | ATP + H+ + Nicotinate D-ribonucleotide <=> Deamino-NAD+ + Diphosphate | cytosol | 2.7.7.18 | WP_027306361.1 | -
Ribonucleoside-diphosphate reductase (ADP) | ADP + Reduced thioredoxin => DADP + H2O + Oxidized thioredoxin | cytosol | 1.17.4.1 | WP_027305832.1 and WP_027306320.1 | -
Ribonucleoside-diphosphate reductase (GDP) | GDP + Reduced thioredoxin => DGDP + H2O + Oxidized thioredoxin | cytosol | 1.17.4.1 | WP_027305832.1 and WP_027306320.1 | -
Ribonucleoside-diphosphate reductase (CDP) | CDP + Reduced thioredoxin => DCDP + H2O + Oxidized thioredoxin | cytosol | 1.17.4.1 | WP_027305832.1 and WP_027306320.1 | -
Nucleoside-diphosphate kinase (ATP:dCDP) | ATP + DCDP <=> ADP + DCTP | cytosol | 2.7.4.6 | WP_027304976.1 | -
DCTP deaminase | DCTP + H+ + H2O => DUTP + Ammonium | cytosol | 3.5.4.13 | WP_027306368.1 | -
Nucleoside-diphosphate kinase (ATP:dUDP) | ATP + DUDP <=> ADP + DUTP | cytosol | 2.7.4.6 | WP_027304976.1 | -
Ribonucleoside-diphosphate reductase (UDP) | Reduced thioredoxin + UDP => DUDP + H2O + Oxidized thioredoxin | cytosol | 1.17.4.1 | WP_027305832.1 and WP_027306320.1 | -
Uridylate kinase (dUMP) | ATP + DUMP <=> ADP + DUDP | cytosol | 2.7.4.9 | WP_027306450.1 | -
Thymidine kinase (ATP:thymidine) | ATP + Thymidine => ADP + DTMP + H+ | cytosol | 2.7.1.21 | WP_027306450.1 | -
DTMP kinase | ATP + DTMP <=> ADP + DTDP | cytosol | 2.7.4.9 | WP_027306450.1 | -
Nucleoside-diphosphate kinase (ATP:dTDP) | ATP + DTDP <=> ADP + DTTP | cytosol | 2.7.4.6 | WP_027304976.1 | -
UMP kinase | ATP + UMP <=> ADP + UDP | cytosol | 2.7.4.4 | WP_027305883.1 | -

Genes: WP_027306222.1, WP_027305118.1, WP_027306397.1, WP_027306368.1, WP_027305126.1, WP_027306450.1, WP_027305503.1, WP_027305203.1, WP_027304976.1, WP_027306361.1, WP_027305207.1, WP_027305832.1, WP_027306320.1, WP_027305883.1